Pathway: Base excision repair - Aggregatibacter segnis
KEGG pathway aseg03410
Organism: Aggregatibacter segnis (Prokaryotes > Bacteria > other Gammaproteobacteria > Aggregatibacter)
Genes are placed on KEGG's reference pathway by orthology. The organism may not use every step.
Class: Genetic Information Processing > Replication and repair

Base excision repair (BER) is the predominant DNA damage repair pathway for the processing of small base lesions, derived from oxidation and alkylation damages. BER is normally defined as DNA repair initiated by lesion-specific DNA glycosylases and completed by either of the two sub-pathways: short-patch BER where only one nucleotide is replaced and long-patch BER where 2-13 nucleotides are replaced. Each sub-pathway of BER relies on the formation of protein complexes that assemble at the site of the DNA lesion and facilitate repair in a coordinated fashion. This process of complex formation appears to provide an increase in specificity and efficiency to the BER pathway, thereby facilitating the maintenance of genome integrity by preventing the accumulation of highly toxic repair intermediates.

Genes:
  xthA (NCTC10977_01276): Exodeoxyribonuclease III [K01142; EC 3.1.11.2]
  tag (NCTC10977_00355): DNA-3-methyladenine glycosylase 1 [K01246; EC 3.2.2.20]
  ligA_1 (NCTC10977_00046): DNA ligase [K01972; EC 6.5.1.2]
  polA (NCTC10977_00514): DNA polymerase I [K02335; EC 2.7.7.7]
  mutY (NCTC10977_00189): A/G-specific adenine glycosylase [K03575; EC 3.2.2.31]
  ung (NCTC10977_00017): Uracil-DNA glycosylase [K03648; EC 3.2.2.27]
  recJ (NCTC10977_01775): single-stranded-DNA-specific exonuclease [K07462; EC 3.1.-.-]
  mutM (NCTC10977_00726): Formamidopyrimidine-DNA glycosylase [K10563; EC 3.2.2.23, 4.2.99.18]
  nth (NCTC10977_01585): Endonuclease III [K10773; EC 3.2.2.-, 4.2.99.18]
